Pathway: Pyruvate metabolism - Sporosarcina sp. P33
KEGG pathway spor00620
Organism: Sporosarcina sp. P33 (Prokaryotes > Bacteria > Bacilli > Sporosarcina)
Projected from a reference pathway through KEGG orthologs, so not all of it need apply to this organism.
Class: Metabolism > Carbohydrate metabolism

Pyruvate oxidation, pyruvate => acetyl-CoA (module M00307, complete in this genome):
Step 1: Pyruvate + Thiamin diphosphate => 2-(alpha-Hydroxyethyl)thiamine diphosphate. Pyruvate + Thiamin diphosphate <=> 2-(alpha-Hydroxyethyl)thiamine diphosphate + CO2 (R00014, EC 1.2.4.1). Catalysed by pyruvate dehydrogenase E1 component subunit alpha: SporoP33_13555; pyruvate dehydrogenase E1 component subunit beta: SporoP33_13560.
Step 2: 2-(alpha-Hydroxyethyl)thiamine diphosphate + Enzyme N6-(lipoyl)lysine <=> [Dihydrolipoyllysine-residue acetyltransferase] S-acetyldihydrolipoyllysine + Thiamin diphosphate (R03270, EC 1.2.4.1). Catalysed by pyruvate dehydrogenase E1 component subunit alpha: SporoP33_13555; pyruvate dehydrogenase E1 component subunit beta: SporoP33_13560.
Step 3: [Dihydrolipoyllysine-residue acetyltransferase] S-acetyldihydrolipoyllysine <=> Acetyl-CoA + Enzyme N6-(dihydrolipoyl)lysine. Acetyl-CoA + Enzyme N6-(dihydrolipoyl)lysine <=> CoA + [Dihydrolipoyllysine-residue acetyltransferase] S-acetyldihydrolipoyllysine (R02569, EC 2.3.1.12). Catalysed by pyruvate dehydrogenase E2 component (dihydrolipoyllysine-residue acetyltransferase): SporoP33_01070, SporoP33_13565.
- Alternative to steps 1-3: Pyruvate => Acetyl-CoA. Pyruvate + CoA + NAD+ <=> Acetyl-CoA + CO2 + NADH + H+ (R00209, EC 1.2.1.104). Catalysed by pyruvate dehydrogenase E1 component subunit alpha: SporoP33_13555; pyruvate dehydrogenase E1 component subunit beta: SporoP33_13560; dihydrolipoyl dehydrogenase: SporoP33_00440, SporoP33_01085, SporoP33_13570; pyruvate dehydrogenase E2 component (dihydrolipoyllysine-residue acetyltransferase): SporoP33_01070, SporoP33_13565.
Step 4: Enzyme N6-(dihydrolipoyl)lysine <=> Enzyme N6-(lipoyl)lysine. Enzyme N6-(dihydrolipoyl)lysine + NAD+ <=> Enzyme N6-(lipoyl)lysine + NADH + H+ (R07618, EC 1.8.1.4). Catalysed by dihydrolipoyl dehydrogenase: SporoP33_00440, SporoP33_01085, SporoP33_13570.

Phosphate acetyltransferase-acetate kinase pathway, acetyl-CoA => acetate (module M00579, complete in this genome):
Step 1: Acetyl-CoA <=> Acetyl phosphate. Acetyl-CoA + Orthophosphate <=> CoA + Acetyl phosphate (R00230, EC 2.3.1.8). Catalysed by phosphate acetyltransferase: eutD (SporoP33_11215); putative phosphotransacetylase: SporoP33_08450.
Step 2: Acetyl phosphate <=> Acetate. ATP + Acetate <=> ADP + Acetyl phosphate (R00315, EC 2.7.2.1). Catalysed by acetate kinase: SporoP33_02345.

Further reactions:
- Oxaloacetate <=> (S)-Malate. (S)-Malate + NAD+ <=> Oxaloacetate + NADH + H+ (R00342, EC 1.1.1.37). Catalysed by malate dehydrogenase: SporoP33_02255, SporoP33_08435.
- Phosphoenolpyruvate => Pyruvate. ATP + Pyruvate <=> ADP + Phosphoenolpyruvate (R00200, EC 2.7.1.40). Catalysed by pyruvate kinase: SporoP33_02280.
- Acetate <=> Acetyl-CoA. ATP + Acetate + CoA <=> ADP + Acetyl-CoA + Orthophosphate (R00229, EC 6.2.1.13). Catalysed by acetate---CoA ligase (ADP-forming): SporoP33_00750.
- Acetate <=> Acetyl adenylate. ATP + Acetate <=> Diphosphate + Acetyl adenylate (R00316, EC 6.2.1.1). Catalysed by acetyl-CoA synthetase: SporoP33_02375.
- Acetyl adenylate <=> Acetyl-CoA. Acetyl adenylate + CoA <=> AMP + Acetyl-CoA (R00236, EC 6.2.1.1). Catalysed by acetyl-CoA synthetase: SporoP33_02375.
- Acetyl-CoA => Acetoacetyl-CoA. 2 Acetyl-CoA <=> CoA + Acetoacetyl-CoA (R00238, EC 2.3.1.9). Catalysed by acetyl-CoA C-acetyltransferase: SporoP33_11365.
- Acetyl-CoA => (S)-Malate. (S)-Malate + CoA <=> Acetyl-CoA + H2O + Glyoxylate (R00472, EC 2.3.3.9). Catalysed by malate synthase: SporoP33_03120.
- (S)-Malate <=> Pyruvate. (S)-Malate + NAD+ <=> Pyruvate + CO2 + NADH + H+ (R00214, EC 1.1.1.38). Catalysed by malate dehydrogenase (oxaloacetate-decarboxylating): SporoP33_03470, SporoP33_09625.
- Pyruvate => Oxaloacetate. ATP + Pyruvate + HCO3- <=> ADP + Orthophosphate + Oxaloacetate (R00344, EC 6.4.1.1). Catalysed by pyruvate carboxylase: SporoP33_13635.
- Acetate <=> Acetyl-CoA. Succinyl-CoA + Acetate <=> Acetyl-CoA + Succinate (R10343, EC 2.8.3.18). Catalysed by succinyl-CoA:acetate CoA-transferase: SporoP33_10895.
- Acetyl-CoA => Malonyl-CoA. ATP + Acetyl-CoA + HCO3- <=> ADP + Orthophosphate + Malonyl-CoA (R00742, EC 6.4.1.2). Catalysed by acetyl-CoA carboxylase, biotin carboxylase subunit: SporoP33_00355; acetyl-CoA carboxylase carboxyl transferase subunit alpha: SporoP33_02290; acetyl-CoA carboxylase carboxyl transferase subunit beta: SporoP33_02295; acetyl-CoA carboxylase biotin carboxyl carrier protein: SporoP33_00350, SporoP33_13790.
- Acetyl-CoA => alpha-Isopropylmalate. alpha-Isopropylmalate + CoA <=> Acetyl-CoA + 3-Methyl-2-oxobutanoic acid + H2O (R01213, EC 2.3.3.13). Catalysed by 2-isopropylmalate synthase: SporoP33_09960, SporoP33_12515.
- (R)-Lactate => Pyruvate. (R)-Lactate + 2 Ferricytochrome c <=> Pyruvate + 2 Ferrocytochrome c + 2 H+ (R00197, EC 1.1.2.4). Catalysed by D-lactate dehydrogenase (cytochrome): SporoP33_04010.
- Oxaloacetate <=> Phosphoenolpyruvate. ATP + Oxaloacetate <=> ADP + Phosphoenolpyruvate + CO2 (R00341, EC 4.1.1.49). Catalysed by phosphoenolpyruvate carboxykinase (ATP): SporoP33_03425.
- Phosphoenolpyruvate => Pyruvate. Nucleoside triphosphate + Pyruvate <=> NDP + Phosphoenolpyruvate (R02320, EC 2.7.1.40). Catalysed by pyruvate kinase: SporoP33_02280.
- (S)-Malate <=> Fumarate. (S)-Malate <=> Fumarate + H2O (R01082, EC 4.2.1.2). Catalysed by fumarate hydratase, class I: SporoP33_05310; fumarate hydratase, class II: SporoP33_10480.
- (S)-Malate <=> Oxaloacetate. (S)-Malate + FAD <=> Oxaloacetate + FADH2 (R01257, EC 1.1.5.4). Catalysed by malate dehydrogenase (quinone): SporoP33_08950.
- Acetaldehyde <=> Acetyl-CoA. Acetaldehyde + CoA + NAD+ <=> Acetyl-CoA + NADH + H+ (R00228, EC 1.2.1.10). Catalysed by acetaldehyde dehydrogenase (acetylating): SporoP33_08460.
- Acetaldehyde <=> Acetate. Acetaldehyde + NAD+ + H2O <=> Acetate + NADH + H+ (R00710, EC 1.2.1.3). Catalysed by aldehyde dehydrogenase (NAD+): SporoP33_00785, SporoP33_08900, SporoP33_13415.
- Acetaldehyde <=> Acetate. Acetaldehyde + NADP+ + H2O <=> Acetate + NADPH + H+ (R00711, EC 1.2.1.-). Catalysed by aldehyde dehydrogenase: SporoP33_08090, SporoP33_11595.
- Ethanol <=> Acetaldehyde. Ethanol + NAD+ <=> Acetaldehyde + NADH + H+ (R00754, EC 1.1.1.1). Catalysed by S-(hydroxymethyl)glutathione dehydrogenase / alcohol dehydrogenase: SporoP33_09040; alcohol dehydrogenase: SporoP33_11600.
- (R)-S-Lactoylglutathione => (R)-Lactate. (R)-S-Lactoylglutathione + H2O <=> Glutathione + (R)-Lactate (R01736, EC 3.1.2.6). Catalysed by hydroxyacylglutathione hydrolase: SporoP33_00150, SporoP33_05865.
- Methylglyoxal <=> (S)-Lactaldehyde. (S)-Lactaldehyde + NADP+ <=> Methylglyoxal + NADPH + H+ (R02260, EC 1.1.1.283). Catalysed by methylglyoxal/glyoxal reductase: SporoP33_05080.
- (R)-S-Lactoylglutathione <=> Methylglyoxal. (R)-S-Lactoylglutathione <=> Glutathione + Methylglyoxal (R02530, EC 4.4.1.5). Catalysed by lactoylglutathione lyase: SporoP33_05870.

Other genes on the map:
- SporoP33_12950: D-glycerate dehydrogenase [K00090; EC 1.1.1.79, 1.1.1.81, 1.1.1.215]
- SporoP33_13205: hypothetical protein [K29029; EC 5.3.2.2]

Modules complete in this genome:
- Phosphate acetyltransferase-acetate kinase pathway, acetyl-CoA => acetate (M00579)
- Pyruvate oxidation, pyruvate => acetyl-CoA (M00307)
